Proline degradation in Terriglobus roseus DSM 18391

Genome GCF_000265425.1 (Acidobacteriota); 2 of 2 orthologous groups present.

- AdhE, Succinate-semialdehyde dehydrogenase (COG1012; EC 1.2.1.16): TERRO_RS04200 (WP_014784756.1, 450 aa), TERRO_RS04765 (WP_014784864.1, 469 aa), TERRO_RS16665 (WP_014786866.1, 545 aa), TERRO_RS20090 (WP_014787552.1, 509 aa), TERRO_RS20725 (WP_014787677.1, 526 aa)
- PutA, Proline dehydrogenase (COG0506; EC 1.5.5.2): TERRO_RS04585 (WP_014784828.1, 304 aa)
